L-histidine degradation into L-glutamate in Legionella steelei

Class: Amino-acid degradation. Proteins placed by automatic annotation (unreviewed entries).

Sub-pathway: N-formimidoyl-L-glutamate from L-histidine
Step 1 of 3: histidine ammonia-lyase (EC 4.3.1.3). Genes: hutH (Lste_1208, A0A0W0ZFY2)
  L-histidine = trans-urocanate + NH4(+) [RHEA:21232]
Step 2 of 3: urocanate hydratase (EC 4.2.1.49). Genes: hutU (Lste_1207, A0A0W0ZFX8)
  4-imidazolone-5-propanoate = trans-urocanate + H2O [RHEA:13101]
Step 3 of 3: imidazolonepropionase (EC 3.5.2.7). Genes: hutI (Lste_3315, A0A0W0ZD71)
  4-imidazolone-5-propanoate + H2O = N-formimidoyl-L-glutamate [RHEA:23660]

Sub-pathway: L-glutamate from N-formimidoyl-L-glutamate (hydrolase route)
Step 1 of 1: formimidoylglutamase (EC 3.5.3.8). Genes: hutG_2 (Lste_3311, A0A0W0ZD27)
  N-formimidoyl-L-glutamate + H2O = formamide + L-glutamate [RHEA:22492]
